Biosynthesis of various plant secondary metabolites - Halomonas litopenaei
KEGG pathway hlb00999
Organism: Halomonas litopenaei (Prokaryotes > Bacteria > other Gammaproteobacteria > Halomonas)
Derived from the reference map by orthology, which does not show that the pathway is active here.
Only part of this genome's gene assignments is listed here.
Class: Metabolism > Biosynthesis of other secondary metabolites

## Reactions
- L-Methionine => S-Adenosyl-L-methionine. Orthophosphate + Diphosphate + S-Adenosyl-L-methionine <=> ATP + L-Methionine + H2O (R00177, EC 2.5.1.6). Catalysed by S-adenosylmethionine synthetase: metK (ACS8MR_01435).
